L-arginine degradation via ADI pathway in Jeotgalibaca porci

Class: Amino-acid degradation. Proteins placed by automatic annotation (unreviewed entries).

Sub-pathway: carbamoyl phosphate from L-arginine
Step 1 of 2: arginine deiminase (EC 3.5.3.6). Genes: arcA (G7058_08805, A0A6G7WIQ3)
  L-arginine + H2O = L-citrulline + NH4(+) [RHEA:19597]
